Protoporphyrin-IX biosynthesis in Syntrophotalea acetylenica

Class: Porphyrin-containing compound metabolism. Proteins placed by automatic annotation (unreviewed entries).

Sub-pathway: 5-aminolevulinate from L-glutamyl-tRNA(Glu)
Step 1 of 2: glutamyl-tRNA reductase (EC 1.2.1.70). Genes: hemA (A7E75_06145, A0A1L3GFD4)
  (S)-4-amino-5-oxopentanoate + tRNA(Glu) + NADP(+) = L-glutamyl-tRNA(Glu) + NADPH + H(+) [RHEA:12344]
Step 2 of 2: glutamate-1-semialdehyde 2,1-aminomutase (EC 5.4.3.8). Genes: hemL (A7E75_06025, A0A1L3GFB5)
  (S)-4-amino-5-oxopentanoate = 5-aminolevulinate [RHEA:14265]

Sub-pathway: coproporphyrinogen-III from 5-aminolevulinate
Step 1 of 4: porphobilinogen synthase (EC 4.2.1.24). Genes: A7E75_06130 (A0A1L3GFJ8)
  2 5-aminolevulinate = porphobilinogen + 2 H2O + H(+) [RHEA:24064]
Step 2 of 4: hydroxymethylbilane synthase (EC 2.5.1.61). Genes: hemC (A7E75_06140, A0A1L3GFA6)
  4 porphobilinogen + H2O = hydroxymethylbilane + 4 NH4(+) [RHEA:13185]
Step 4 of 4: uroporphyrinogen decarboxylase (EC 4.1.1.37). Genes: hemE (A7E75_03100, A0A1L3GDV1)
  uroporphyrinogen III + 4 H(+) = coproporphyrinogen III + 4 CO2 [RHEA:19865]
